Glycolysis in Renibacterium salmoninarum ATCC 33209

Genome GCF_000018885.1 (Actinomycetota); 11 of 18 orthologous groups present.

- Pgi, Glucose-6-phosphate isomerase (COG0166; EC 5.3.1.9): RSAL33209_RS09945 (WP_012245644.1, 553 aa)
- PfkA, 6-phosphofructokinase, ATP- or PPi-dependent (COG0205; EC 2.7.1.11;EC 2.7.1.90): RSAL33209_RS04185 (WP_012244409.1, 340 aa)
- RbsK, 6-phosphofructokinase, ribokinase family (COG0524; EC 2.7.1.11): RSAL33209_RS00395 (WP_012243558.1, 307 aa), RSAL33209_RS03565 (WP_041684391.1, 345 aa), RSAL33209_RS07430 (WP_012245110.1, 379 aa), RSAL33209_RS14080 (WP_012246564.1, 304 aa)
- Fba, Fructose bisphosphate aldolase, class II (COG0191; EC 4.1.2.13): RSAL33209_RS14920 (WP_041684872.1, 339 aa)
- FbaB, Fructose bisphosphate aldolase, class IA (COG1830; EC 4.1.2.13): RSAL33209_RS01505 (WP_012243823.1, 294 aa)
- TpiA, Triosephosphate isomerase (COG0149; EC 5.3.1.1): RSAL33209_RS09980 (WP_012245651.1, 271 aa)
- GapA, Glyceraldehyde-3-phosphate dehydrogenase (COG0057; EC 1.2.1.12): RSAL33209_RS10035 (WP_012245667.1, 335 aa), RSAL33209_RS14600 (WP_012246669.1, 484 aa)
- Pgk, 3-phosphoglycerate kinase (COG0126; EC 2.7.2.3): RSAL33209_RS10030 (WP_012245666.1, 417 aa)
- GpmA, Phosphoglycerate mutase, BPG-dependent (COG0588; EC 5.4.2.11): RSAL33209_RS01690 (WP_041684295.1, 247 aa)
- Eno, Enolase (COG0148; EC 4.2.1.11): RSAL33209_RS01380 (WP_041684285.1, 426 aa)
- PykF, Pyruvate kinase (COG0469; EC 2.7.1.40): RSAL33209_RS10285 (WP_012245720.1, 493 aa)
Not found in this genome: Glk (COG0837), Hxk (COG5026), OxdD (COG2140), Pfk2 (COG4809), Fba1 (COG3588), GpmI (COG0696), ApgM (COG3635)
